A KEGG organism pathway
Organism: Beta vulgaris (sugar beet) (Eukaryotes > Plants > Eudicots > Goosefoot family)
Genes are placed on KEGG's reference pathway by orthology. The organism may not use every step.

Reaction sequence 1 (genes listed for only part of it):
1. L-Methionine => S-Adenosyl-L-methionine. Orthophosphate + Diphosphate + S-Adenosyl-L-methionine <=> ATP + L-Methionine + H2O (R00177, EC 2.5.1.6). Catalysed by S-adenosylmethionine synthetase: LOC104890646 (104890646), LOC104894834 (104894834).
2. S-Adenosyl-L-methionine => Nicotianamine. 3 S-Adenosyl-L-methionine <=> 3 5'-Methylthioadenosine + Nicotianamine (R00075, EC 2.5.1.43). Catalysed by nicotianamine synthase: LOC104890766 (104890766).
3. Nicotianamine => 3''-Deamino-3''-oxonicotianamine. Reaction R07277. No gene is listed for this step.
4. 3''-Deamino-3''-oxonicotianamine => 2'-Deoxymugineic acid. 2'-Deoxymugineic acid + NAD+ <=> 3''-Deamino-3''-oxonicotianamine + NADH + H+ (R07141, EC 1.1.1.285). Catalysed by 3''-deamino-3''-oxonicotianamine reductase: 104908460, 104908463. Alternatively: 2'-Deoxymugineic acid + NADP+ <=> 3''-Deamino-3''-oxonicotianamine + NADPH + H+ (R07142, EC 1.1.1.285). Catalysed by 3''-deamino-3''-oxonicotianamine reductase: 104908460, 104908463.
5. 2'-Deoxymugineic acid => Mugineic acid. Reaction R07185. No gene is listed for this step.
6. Mugineic acid => 3-Epihydroxymugineic acid. Reaction R07186. No gene is listed for this step.
7. From the product of step 4: 2'-Deoxymugineic acid => 3-Epihydroxy-2'-deoxymugineic acid. Reaction R07187. No gene is listed for this step.
8. 3-Epihydroxy-2'-deoxymugineic acid => 3-Epihydroxymugineic acid. Reaction R12826. No gene is listed for this step.

Further reactions:
  (+)-Pinoresinol => Lariciresinol. Lariciresinol + NADP+ <=> (+)-Pinoresinol + NADPH + H+ (R10225, EC 1.23.1.1). Catalysed by pinoresinol/lariciresinol reductase: LOC104893088 (104893088).
  Lariciresinol => Secoisolariciresinol. Secoisolariciresinol + NADP+ <=> Lariciresinol + NADPH + H+ (R10226, EC 1.23.1.2). Catalysed by pinoresinol/lariciresinol reductase: LOC104893088.
  (-)-Pinoresinol => (-)-Lariciresinol. (-)-Lariciresinol + NADP+ <=> (-)-Pinoresinol + NADPH + H+ (R10227, EC 1.23.1.3). Catalysed by pinoresinol/lariciresinol reductase: LOC104893088.
  (-)-Lariciresinol => (+)-Secoisolariciresinol. (+)-Secoisolariciresinol + NADP+ <=> (-)-Lariciresinol + NADPH + H+ (R10228, EC 1.23.1.4). Catalysed by pinoresinol/lariciresinol reductase: LOC104893088.
  cis-beta-D-Glucosyl-2-hydroxycinnamate => cis-2-Hydroxycinnamate. cis-beta-D-Glucosyl-2-hydroxycinnamate + H2O <=> cis-2-Hydroxycinnamate + D-Glucose (R04998, EC 3.2.1.21). Catalysed by beta-glucosidase: 104889924; beta-glucosidase: 104907184, 104909120, 104894964, 104893418, 104900440, 104899896, 104894525; beta-glucosidase: 104882831, 104891604, 104891605, 104900375.
  Feruloyl-CoA => 6-Hydroxyferuloyl-CoA. Feruloyl-CoA + 2-Oxoglutarate + Oxygen <=> 6-Hydroxyferuloyl-CoA + Succinate + CO2 (R11549, EC 1.14.11.61). Catalysed by feruloyl-CoA 6-hydroxylase: 104889861.
  Scopoletin => Scopolin. UDP-glucose + Scopoletin <=> UDP + Scopolin (R03594, EC 2.4.1.128). Catalysed by scopoletin glucosyltransferase: 104886928, 104896294, 104904123, 104904124.
  3-Dehydroshikimate => 3,5-Dehydroshikimate. 3-Dehydroshikimate + NADP+ <=> 3,5-Dehydroshikimate + NADPH + H+ (R12885, EC 1.1.1.25). Catalysed by 3-dehydroquinate dehydratase / shikimate dehydrogenase: 104891028, 104891029.

Compounds on the reference map, across all species:
S-Adenosyl-L-methionine; Acetyl-CoA; Oxaloacetate; L-Aspartate; L-Methionine; Phosphoenolpyruvate; L-Tryptophan; L-Phenylalanine; L-Tyrosine; Malonyl-CoA; Anthranilate; Agmatine; p-Coumaroyl-CoA; Chorismate; Prephenate; Caffeoyl-CoA; Geranylgeranyl diphosphate; Feruloyl-CoA; trans-Cinnamate; trans,trans-Farnesyl diphosphate; Indole; Shikimate; Coniferyl alcohol; Squalene; Bergaptol; Xanthotoxol; (S)-2,3-Epoxysqualene; 1-O-Galloyl-beta-D-glucose; 3-(2-Hydroxyphenyl)propanoate; Gallate; Scopolin; Bergapten; Scopoletin; trans-2-Hydroxycinnamate; Xanthotoxin; Isopimpinellin; Dihydrocoumarin; 3-Dehydroshikimate; 5-Hydroxyxanthotoxin; Indoleglycerol phosphate; p-Coumaroylagmatine; Pentagalloylglucose; DIMBOA-glucoside; trans-beta-D-Glucosyl-2-hydroxycinnamate; Nicotianamine; (+)-Pinoresinol; cis-2-Hydroxycinnamate; cis-beta-D-Glucosyl-2-hydroxycinnamate; Coumarin; Zeaxanthin; Dronabinol; Cannabidiol; Gramine; Hordatine A; Hordatine B; Crocetin; Crocin; beta-Amyrin; Echinocystic acid; Ginsenoside Rg1; Quillaic acid; Angelicin; Esculetin; Fraxetin; Marmesin; Psoralen; Scoparone; Umbelliferone; Deoxypodophyllotoxin; Dihydroanhydropodorhizol; Lariciresinol; Matairesinol; Cannabidiolic acid; Podophyllotoxin; 3-Hydroxyindolin-2-one; Indolin-2-one; 2'-Deoxymugineic acid; 3''-Deamino-3''-oxonicotianamine; Mugineic acid; 3-Epihydroxymugineic acid; 3-Epihydroxy-2'-deoxymugineic acid; HBOA; DIBOA; DIBOA-glucoside; Picrocrocin; Safranal; Oleanolic acid; trans-Crocetin (beta-D-glucosyl) (beta-D-gentibiosyl) ester; TRIBOA-glucoside; Isoscopoletin; Osthenol; Demethylsuberosin; Secoisolariciresinol; Feruloylagmatine; (+)-Columbianetin; Crocetin dialdehyde; (3S)-3-Hydroxycyclocitral; Dammarenediol-II; beta-D-Glucosyl crocetin; Bis(beta-D-glucosyl) crocetin; beta-D-Gentiobiosyl crocetin; Cannabigerolate; 3,5,7-Trioxododecanoyl-CoA; 2,4-Dihydroxy-6-pentylbenzoate; (-)-Lariciresinol; (-)-Pinoresinol; (+)-Secoisolariciresinol; Ginsenoside Rb1; Protopanaxadiol; Protopanaxatriol; Ginsenoside Rd; Ginsenoside Rg3; Ginsenoside F2; Ginsenoside F1; beta-Citraurin; Bursehernin; (-)-5'-Demethylyatein; Pluviatolide; 6-Hydroxyferuloyl-CoA; 3-(Aminomethyl)indole; (1H-Indol-3-yl)-N-methylmethanamine; Delta9-Tetrahydrocannabinolate; Sideretin; 2,4-Dihydroxycinnamoyl-CoA; Ginsenoside C-K; (20S)-Ginsenoside Rh2; Ginsenoside Rh1; Bergamottin; Epoxybergamottin; 6',7'-Dihydroxybergamottin; 3,5-Dehydroshikimate; 5,8-Dihydroxypsoralen; 8-Hydroxybergapten; 6,7,8-Trihydroxycoumarin; Quillaic acid 3-O-beta-D-glucuronide; Quillaic acid 3-O-beta-D-galactosyl-1,2-beta-D-glucuronide; Quillaic acid 3-O-beta-D-xylosyl-1,3-(beta-D-galactosyl-1,2)-beta-D-glucuronide; Quillaic acid 3-O-alpha-L-rhamnosyl-1,3-(beta-D-galactosyl-1,2)-beta-D-glucuronide; Quillaic acid 3-O-beta-D-xylosyl-1,3-(beta-D-galactosyl-1,2)-beta-D-glucuronide-28-O-beta-D-fucoside; Quillaic acid 3-O-alpha-L-rhamnosyl-1,3-(beta-D-galactosyl-1,2)-beta-D-glucuronide-28-O-beta-D-fucoside; Quillaic acid 3-O-beta-D-xylosyl-1,3-(beta-D-galactosyl-1,2)-beta-D-glucuronide-28-O-alpha-L-rhamnosyl-1,2-beta-D-fucoside; Quillaic acid 3-O-alpha-L-rhamnosyl-1,3-(beta-D-galactosyl-1,2)-beta-D-glucuronide-28-O-alpha-L-rhamnosyl-1,2-beta-D-fucoside; Quillaic acid 3-O-beta-D-xylosyl-1,3-(beta-D-galactosyl-1,2)-beta-D-glucuronide-28-O-beta-D-xylosyl-1,4-alpha-L-rhamnosyl-1,2-beta-D-fucoside; Quillaic acid 3-O-alpha-L-rhamnosyl-1,3-(beta-D-galactosyl-1,2)-beta-D-glucuronide-28-O-beta-D-xylosyl-1,4-alpha-L-rhamnosyl-1,2-beta-D-fucoside; Quillaic acid 3-O-beta-D-xylosyl-1,3-(beta-D-galactosyl-1,2)-beta-D-glucuronide-28-O-beta-D-xylosyl-1,3-beta-D-xylosyl-1,4-alpha-L-rhamnosyl-1,2-beta-D-fucoside; Quillaic acid 3-O-alpha-L-rhamnosyl-1,3-(beta-D-galactosyl-1,2)-beta-D-glucuronide-28-O-beta-D-xylosyl-1,3-beta-D-xylosyl-1,4-alpha-L-rhamnosyl-1,2-beta-D-fucoside; Quillaic acid 3-O-beta-D-xylosyl-1,3-(beta-D-galactosyl-1,2)-beta-D-glucuronide-28-O-beta-D-apiosyl-1,3-beta-D-xylosyl-1,4-alpha-L-rhamnosyl-1,2-beta-D-fucoside; Quillaic acid 3-O-alpha-L-rhamnosyl-1,3-(beta-D-galactosyl-1,2)-beta-D-glucuronide-28-O-beta-D-apiosyl-1,3-beta-D-xylosyl-1,4-alpha-L-rhamnosyl-1,2-beta-D-fucoside; Quillaic acid 3-O-beta-D-xylosyl-1,3-(beta-D-galactosyl-1,2)-beta-D-glucuronide 28-O-beta-D-apiosyl-1,3-beta-D-xylosyl-1,4-(beta-D-glucosyl-1,3)-alpha-L-rhamnosyl-1,2-(alpha-L-rhamnosyl-1,3)-4-O-acetyl-beta-D-fucoside

Name of this pathway: Biosynthesis of various plant secondary metabolites - Beta vulgaris (sugar beet)
KEGG pathway bvg00999
Class: Metabolism > Biosynthesis of other secondary metabolites

Related pathways:
  Glycolysis / Gluconeogenesis; Citrate cycle (TCA cycle); Cysteine and methionine metabolism; Phenylalanine, tyrosine and tryptophan biosynthesis; Terpenoid backbone biosynthesis; Phenylpropanoid biosynthesis
